1,6-anhydro-N-acetylmuramate degradation in Paenacidovorax monticola

Class: Amino-sugar metabolism. Proteins placed by automatic annotation (unreviewed entries).

Member: anhydro-N-acetylmuramic acid kinase (EC 2.7.1.170). Genes: anmK (H9L24_17665, A0A7H0HDZ2)
  1,6-anhydro-N-acetyl-beta-muramate + ATP + H2O = N-acetyl-D-muramate 6-phosphate + ADP + H(+) [RHEA:24952]
